# Cytoskeleton organisation > actin and tubulin folding > CCT chaperonin folding complex > subunit alpha (CCT1)

Organism: Allium sativum
Source: MapMan bin assignment (PLAZA 5.0)

Genes assigned to this bin (1):
- Asa3G02955

Identifier: 20.3.1.1
Parent bin: Cytoskeleton organisation > actin and tubulin folding > CCT chaperonin folding complex
